Selenocysteinyl-tRNA(Sec) biosynthesis in Sphingobium algorifonticola

Class: Aminoacyl-tRNA biosynthesis. Proteins placed by automatic annotation (unreviewed entries).

Sub-pathway: L-seryl-tRNA(Sec) from L-serine and tRNA(Sec)
Step 1 of 1: serine--tRNA ligase (EC 6.1.1.11). Genes: serS (ENE74_09885, A0A437J6K5)
  tRNA(Ser) + L-serine + ATP = L-seryl-tRNA(Ser) + AMP + diphosphate + H(+) [RHEA:12292]
  tRNA(Sec) + L-serine + ATP = L-seryl-tRNA(Sec) + AMP + diphosphate + H(+) [RHEA:42580]
